# Acute myeloid leukemia - Leopardus geoffroyi (Geoffroy's cat)
KEGG pathway lgf05221
Organism: Leopardus geoffroyi (Geoffroy's cat) (Eukaryotes > Animals > Mammals > Carnivora)
Derived from the reference map by orthology, which does not show that the pathway is active here.
Class: Human Diseases > Cancer: specific types

Interactions and regulation (reference wiring, genes placed by orthology):
* KIT activates PIK3CD group (PIK3CD, PIK3CA, PIK3CB, PIK3R1, PIK3R2, 123597809 [PIK3R1_2_3]), GRB2 and STAT3/STAT5B/123603732 [STAT5A].
* GRB2 activates SOS1/SOS2.
* SOS1/SOS2 activates HRAS/KRAS/NRAS.
* HRAS/KRAS/NRAS activates PIK3CD group and BRAF/RAF1/ARAF.
* PIK3CD group is linked to AKT2/AKT1/AKT3 via Phosphatidylinositol-3,4,5-trisphosphate.
* AKT2/AKT1/AKT3 activates CHUK/IKBKB/IKBKG and MTOR by phosphorylation.
* AKT2/AKT1/AKT3 inhibits BAD by phosphorylation.
* CHUK/IKBKB/IKBKG acts indirectly on NFKB1/RELA.
* MTOR activates RPS6KB2/RPS6KB1.
* MTOR inhibits EIF4EBP1.
* BRAF/RAF1/ARAF activates MAP2K1/MAP2K2 by phosphorylation.
* MAP2K1/MAP2K2 activates MAPK1/MAPK3 by phosphorylation.
* STAT3/STAT5B/123603732 [STAT5A] induces expression of PIM1 and PIM2.
* FLT3 activates PIK3CD group, GRB2 and STAT3/STAT5B/123603732 [STAT5A].
* FLT3 inhibits CEBPA and SPI1.
* SPI1 has lost its interaction with CD14, 123588941 [ITGAM] and FCGR1A.
* CEBPA has lost its interaction with PER2.
* NRAS activates PIK3CD group and BRAF/RAF1/ARAF.
* KRAS activates PIK3CD group and BRAF/RAF1/ARAF.
* RUNX1 has lost its interaction with CSF1R, MPO, CSF2 and IL3.
* RUNX1/RUNX1T1 inhibits CEBPA and SPI1.
* RUNX1/RUNX1T1 induces expression of JUP.
* JUP induces expression of CCND1, MYC and PPARD.
* JUP binds TCF7/TCF7L2/LEF1.
* SPI1 has lost its interaction with CSF1R.
* RARA/PML induces expression of CCNA2/CCNA1, JUP, RARA/ZBTB16 and MYC.
* RARA/PML inhibits SPI1.
* RARA/PML represses expression of CEBPE and BCL2A1.
* RARA/ZBTB16 induces expression of CCNA2/CCNA1 and JUP.
* RARA/ZBTB16 represses expression of DUSP6.

Genes:
* PIK3CD (123599786): phosphatidylinositol-4,5-bisphosphate 3-kinase catalytic subunit alpha/beta/delta [K00922; EC 2.7.1.153]
* PIK3CA (123611221): phosphatidylinositol-4,5-bisphosphate 3-kinase catalytic subunit alpha/beta/delta [K00922; EC 2.7.1.153]
* PIK3CB (123611503): phosphatidylinositol-4,5-bisphosphate 3-kinase catalytic subunit alpha/beta/delta [K00922; EC 2.7.1.153]
* BAD (123601897): Bcl-2-antagonist of cell death [K02158]
* BCL2A1 (123584419): hematopoietic Bcl-2-related protein A1 [K02162]
* NFKB1 (123594761): nuclear factor NF-kappa-B p105 subunit [K02580]
* TCF7 (123603765): transcription factor 7 [K02620]
* PER2 (123599711): period circadian protein 2 [K02633]
* 123597809: phosphoinositide-3-kinase regulatory subunit alpha/beta/delta [K02649]
* PIK3R1 (123606583): phosphoinositide-3-kinase regulatory subunit alpha/beta/delta [K02649]
* PIK3R2 (123607407): phosphoinositide-3-kinase regulatory subunit alpha/beta/delta [K02649]
* HRAS (123602147): GTPase HRas [K02833]
* SOS1 (123581212): son of sevenless [K03099]
* SOS2 (123583804): son of sevenless [K03099]
* GRB2 (123604564): growth factor receptor-bound protein 2 [K04364]
* BRAF (123606964): B-Raf proto-oncogene serine/threonine-protein kinase [K04365; EC 2.7.11.1]
* RAF1 (123605995): RAF proto-oncogene serine/threonine-protein kinase [K04366; EC 2.7.11.1]
* MAP2K1 (123582852): mitogen-activated protein kinase kinase 1 [K04368; EC 2.7.12.2]
* MAP2K2 (123605114): mitogen-activated protein kinase kinase 2 [K04369; EC 2.7.12.2]
* MAPK1 (123587689): mitogen-activated protein kinase 1/3 [K04371; EC 2.7.11.24]
* MAPK3 (123589819): mitogen-activated protein kinase 1/3 [K04371; EC 2.7.11.24]
* MYC (123585460): Myc proto-oncogene protein [K04377]
* CD14 (123604743): (RefSeq) monocyte differentiation antigen CD14 [K04391]
* AKT2 (123578945): RAC serine/threonine-protein kinase [K04456; EC 2.7.11.1]
* AKT1 (123584351): RAC serine/threonine-protein kinase [K04456; EC 2.7.11.1]
* AKT3 (123585219): RAC serine/threonine-protein kinase [K04456; EC 2.7.11.1]
* CHUK (123576947): inhibitor of nuclear factor kappa-B kinase subunit alpha [K04467; EC 2.7.11.10]
* TCF7L2 (123577083): transcription factor 7-like 2 [K04491]
* LEF1 (123594191): lymphoid enhancer-binding factor 1 [K04492]
* CCND1 (123602056): G1/S-specific cyclin-D1 [K04503]
* PPARD (123609611): peroxisome proliferator-activated receptor delta [K04504]
* RPS6KB2 (123601995): ribosomal protein S6 kinase beta [K04688; EC 2.7.11.1]
* RPS6KB1 (123604483): ribosomal protein S6 kinase beta [K04688; EC 2.7.11.1]
* STAT3 (123603733): signal transducer and activator of transcription 3 [K04692]
* PIM1 (123608304): proto-oncogene serine/threonine-protein kinase Pim-1 [K04702; EC 2.7.11.1]
* RELA (123602296): transcription factor p65 [K04735]
* IL3 (123600568): interleukin 3 [K04736]
* CSF1R (123576454): (RefSeq) macrophage colony-stimulating factor 1 receptor [K05090; EC 2.7.10.1]
* KIT (123595976): (RefSeq) mast\/stem cell growth factor receptor Kit isoform X1 [K05091; EC 2.7.10.1]
* FLT3 (123591278): (RefSeq) receptor-type tyrosine-protein kinase FLT3 isoform X1 [K05092; EC 2.7.10.1]
* CSF2 (123600612): granulocyte-macrophage colony-stimulating factor [K05427]
* 123588941: integrin alpha-M-like isoform X1 [K06461]
* FCGR1A (123598612): (RefSeq) LOW QUALITY PROTEIN: high affinity immunoglobulin gamma Fc receptor I [K06498]
* CCNA2 (123593062): cyclin-A [K06627]
* CCNA1 (123596006): cyclin-A [K06627]
* MTOR (123597172): serine/threonine-protein kinase mTOR [K07203; EC 2.7.11.1]
* EIF4EBP1 (123589014): eukaryotic translation initiation factor 4E binding protein 1 [K07205]
* IKBKB (123588320): inhibitor of nuclear factor kappa-B kinase subunit beta [K07209; EC 2.7.11.10]
* IKBKG (123594797): inhibitor of nuclear factor kappa-B kinase subunit gamma [K07210]
* KRAS (123591324): GTPase KRas [K07827]
* NRAS (123598503): GTPase NRas [K07828]
* RUNX1 (123610604): runt-related transcription factor 1 [K08367]
* RARA (123603617): retinoic acid receptor alpha [K08527]
* PIM2 (123594754): proto-oncogene serine/threonine-protein kinase Pim-2 [K08806; EC 2.7.11.1]
* ARAF (123595376): A-Raf proto-oncogene serine/threonine-protein kinase [K08845; EC 2.7.11.1]
* CEBPA (123579043): CCAAT/enhancer binding protein (C/EBP), alpha [K09055]
* SPI1 (123601659): transcription factor PU.1 [K09438]
* CEBPE (123582252): CCAAT/enhancer binding protein (C/EBP), epsilon [K10051]
* RUNX1T1 (123585786): (RefSeq) protein CBFA2T1 isoform X1 [K10053]
* PML (123582730): E3 SUMO-protein ligase PML [K10054; EC 2.3.2.-]
* ZBTB16 (123600682): zinc finger and BTB domain-containing protein 16 [K10055]
* JUP (123603708): junction plakoglobin [K10056]
* MPO (123603393): myeloperoxidase [K10789; EC 1.11.2.2]
* 123603732: signal transducer and activator of transcription 5A [K11223]
* STAT5B (123603731): signal transducer and activator of transcription 5B [K11224]
* DUSP6 (123590243): dual specificity protein phosphatase 6 [K21946; EC 3.1.3.16, 3.1.3.48]
